Purine synthesis in Eubacterium eligens ATCC 27750
Subsystem of AGORA2 Eubacterium eligens ATCC 27750, a genome-scale metabolic model of Eubacterium eligens ATCC 27750, version 2.01. It holds 11 reactions and 10 genes.

1. adenylsuccinate lyase (ADSL1r), EC 4.3.2.2
   N6-(1,2-Dicarboxyethyl)-AMP ⇌ AMP + Fumarate  (cytosol)
   Genes: 515620.4.peg.422

2. adenylosuccinate lyase (ADSL2r), EC 4.3.2.2
   (S)-2-[5-Amino-1-(5-phospho-D-ribosyl)imidazole-4-carboxamido]succinate ⇌ 5-Amino-1-(5-Phospho-D-ribosyl)imidazole-4-carboxamide + Fumarate  (cytosol)
   Genes: 515620.4.peg.422

3. Phosphoribosylaminoimidazolecarboxamide Formyltransferase (AICART), EC 2.1.2.3
   10-Formyltetrahydrofolate + 5-Amino-1-(5-Phospho-D-ribosyl)imidazole-4-carboxamide ⇌ 5-Formamido-1-(5-phospho-D-ribosyl)imidazole-4-carboxamide + 5,6,7,8-Tetrahydrofolate  (cytosol)
   Genes: 515620.4.2328_12.peg

4. IMP Cyclohydrolase (IMPC), EC 2.1.2.3, 3.5.4.10
   Water + IMP ⇌ 5-Formamido-1-(5-phospho-D-ribosyl)imidazole-4-carboxamide  (cytosol)
   Genes: 515620.4.2328_12.peg or 515620.4.2329.peg

5. Glutamine Phosphoribosyldiphosphate Amidotransferase (GLUPRT), EC 2.4.2.14
   L-glutamine + Water + 5-Phospho-alpha-D-ribose 1-diphosphate → L-glutamate + Diphosphate + 5-Phospho-beta-D-ribosylamine  (cytosol)
   Genes: 515620.4.413.peg

6. phosphoribosylglycinamide synthetase (PRAGS), EC 6.3.4.13
   ATP + Glycine + 5-Phospho-beta-D-ribosylamine → ADP + N1-(5-Phospho-D-ribosyl)glycinamide + proton + hydrogenphosphate  (cytosol)
   Genes: 515620.4.508.peg

7. phosphoribosylglycinamide formyltransferase, irreversible (GARFTi), EC 2.1.2.2
   10-Formyltetrahydrofolate + N1-(5-Phospho-D-ribosyl)glycinamide → N2-Formyl-N1-(5-phospho-D-ribosyl)glycinamide + proton + 5,6,7,8-Tetrahydrofolate  (cytosol)
   Genes: 515620.4.507_3.peg

8. Phosphoribosylformylglycinamidine Synthase (PRFGS), EC 6.3.5.3
   ATP + N2-Formyl-N1-(5-phospho-D-ribosyl)glycinamide + L-glutamine + Water → ADP + 2-(Formamido)-N1-(5-phospho-D-ribosyl)acetamidine + L-glutamate + proton + hydrogenphosphate  (cytosol)
   Genes: 515620.4.524_5_6.peg or 515620.4.524_5_6.peg

9. phosphoribosylaminoimidazole synthase (PRAIS), EC 6.3.3.1
   ATP + 2-(Formamido)-N1-(5-phospho-D-ribosyl)acetamidine → ADP + 5-amino-1-(5-phospho-D-ribosyl)imidazole + 2 proton + hydrogenphosphate  (cytosol)
   Genes: 515620.4.506_8.peg

10. Phosphoribosylaminoimidazole carboxylase (AIRC4), EC 4.1.1.21
   5-amino-1-(5-phospho-D-ribosyl)imidazole + ATP + Bicarbonate → 5-amino-1-(5-phospho-D-ribosyl)imidazole-4-carboxylate + ADP + proton + hydrogenphosphate  (cytosol)
   Genes: 515620.4.505_9.peg

11. phosphoribosylaminoimidazolesuccinocarboxamide synthase (PRASCSi), EC 6.3.2.6
   5-amino-1-(5-phospho-D-ribosyl)imidazole-4-carboxylate + L-aspartate + ATP → (S)-2-[5-Amino-1-(5-phospho-D-ribosyl)imidazole-4-carboxamido]succinate + ADP + proton + hydrogenphosphate  (cytosol)
   Genes: 515620.4.412_10.peg

Genes: 515620.4.peg.422, 515620.4.2328_12.peg, 515620.4.505_9.peg, 515620.4.507_3.peg, 515620.4.413.peg, 515620.4.2329.peg, 515620.4.508.peg, 515620.4.506_8.peg, 515620.4.412_10.peg, 515620.4.524_5_6.peg